Organism: Micromonospora pallida. Proteins placed by automatic annotation (unreviewed entries).

Sub-pathway: FAD from FMN
Step 1 of 1: FAD synthase (EC 2.7.7.2); riboflavin kinase (EC 2.7.1.26). Genes: GA0074692_3595 (A0A1C6SWN7)
  FMN + ATP + H(+) = FAD + diphosphate [RHEA:17237]
  riboflavin + ATP = FMN + ADP + H(+) [RHEA:14357]

Pathway: FAD biosynthesis (cofactor biosynthesis) in Micromonospora pallida.
